XMP biosynthesis via salvage pathway in Undibacter mobilis

Class: Purine metabolism. Proteins placed by automatic annotation (unreviewed entries).

Sub-pathway: XMP from xanthine
Step 1 of 1: xanthine phosphoribosyltransferase (EC 2.4.2.22); hypoxanthine phosphoribosyltransferase (EC 2.4.2.8). Genes: gpt (DXH78_12490, A0A371BCP3)
  XMP + diphosphate = xanthine + 5-phospho-alpha-D-ribose 1-diphosphate [RHEA:10800]
  GMP + diphosphate = guanine + 5-phospho-alpha-D-ribose 1-diphosphate [RHEA:25424]
  IMP + diphosphate = hypoxanthine + 5-phospho-alpha-D-ribose 1-diphosphate [RHEA:17973]
